Organism: Gossypium hirsutum
Source: MapMan bin assignment (PLAZA 5.0)

UBP deubiquitinase activities (67):
Gohir.A01G042100, Gohir.A01G199000, Gohir.A02G078600, Gohir.A02G131200, Gohir.A02G142900, Gohir.A03G094600, Gohir.A04G047300, Gohir.A04G056200, Gohir.A04G056242, Gohir.A05G052400, Gohir.A05G077000, Gohir.A06G032616, Gohir.A06G104400, Gohir.A06G159000, Gohir.A07G033500, Gohir.A07G034724, Gohir.A07G114416, Gohir.A08G089200, Gohir.A08G233800, Gohir.A08G251700, Gohir.A09G080500, Gohir.A09G101100, Gohir.A09G132900, Gohir.A09G188000, Gohir.A10G062050,
Gohir.A10G193900, Gohir.A10G195000, Gohir.A11G202200, Gohir.A11G291100, Gohir.A12G088000, Gohir.A12G241400, Gohir.A13G151700, Gohir.A13G179300, Gohir.A13G181900, Gohir.A13G201400, Gohir.D01G030100, Gohir.D01G189100, Gohir.D02G085800, Gohir.D02G124000, Gohir.D03G037500, Gohir.D03G042600, Gohir.D04G093500, Gohir.D05G053900, Gohir.D05G079800, Gohir.D05G332900, Gohir.D06G032100, Gohir.D06G106500, Gohir.D06G164900, Gohir.D07G037100, Gohir.D07G038200,
Gohir.D07G118100, Gohir.D08G100400, Gohir.D08G273300, Gohir.D09G080501, Gohir.D09G100500, Gohir.D09G129200, Gohir.D09G182800, Gohir.D10G201101, Gohir.D10G202000, Gohir.D11G222150, Gohir.D11G301500, Gohir.D12G086200, Gohir.D12G242700, Gohir.D13G156100, Gohir.D13G185401, Gohir.D13G187400, Gohir.D13G207100

OTU deubiquitinase activities (40):
Gohir.A01G079500, Gohir.A01G161200, Gohir.A01G225000, Gohir.A03G031700, Gohir.A03G127700, Gohir.A03G152300, Gohir.A04G072700, Gohir.A05G294700, Gohir.A05G411900, Gohir.A07G111000, Gohir.A07G183900, Gohir.A07G232900, Gohir.A08G116900, Gohir.A09G096900, Gohir.A09G125400, Gohir.A09G148300, Gohir.A10G198900, Gohir.A12G072800, Gohir.A13G231800, Gohir.D01G066500, Gohir.D01G148700, Gohir.D01G214600, Gohir.D02G151300, Gohir.D02G175400, Gohir.D03G136600,
Gohir.D04G004100, Gohir.D04G111332, Gohir.D04G111400, Gohir.D05G283801, Gohir.D05G283950, Gohir.D05G295300, Gohir.D07G190600, Gohir.D07G240100, Gohir.D08G137700, Gohir.D09G096700, Gohir.D09G122300, Gohir.D09G144100, Gohir.D10G205600, Gohir.D12G008800, Gohir.D12G070700

UCH deubiquitinase activities (6):
Gohir.A02G125600, Gohir.A08G166700, Gohir.A12G214200, Gohir.D03G073200, Gohir.D08G185500, Gohir.D12G216800

MapMan bin: Protein homeostasis > ubiquitin-proteasome system > ubiquitin-fold protein deconjugation > ubiquitin deconjugation
Identifier: 19.2.3.1
Parent bin: Protein homeostasis > ubiquitin-proteasome system > ubiquitin-fold protein deconjugation
Child terms with annotated genes: Protein homeostasis > ubiquitin-proteasome system > ubiquitin-fold protein deconjugation > ubiquitin deconjugation > UBP deubiquitinase activities (67); Protein homeostasis > ubiquitin-proteasome system > ubiquitin-fold protein deconjugation > ubiquitin deconjugation > OTU deubiquitinase activities (40); Protein homeostasis > ubiquitin-proteasome system > ubiquitin-fold protein deconjugation > ubiquitin deconjugation > UCH deubiquitinase activities (6)
